heptaprenyl diphosphate biosynthesis

Organism: Volvox carteri
Source: VcarteriCyc enzyme list, placed on PMN pathways by enzyme name (computationally predicted pathway/genome database)

Reaction steps:
1. (2E,6E)-farnesyl diphosphate + 4 3-methylbut-3-en-1-yl diphosphate => all-trans-heptaprenyl diphosphate + 4 diphosphate (EC 2.5.1.30; TRANS-HEXAPRENYLTRANSTRANSFERASE-RXN)
   enzyme: heptaprenyl diphosphate synthase, encoded by Vocar.0028s0096

Genes (1): Vocar.0028s0096

Identifier: PWY-5807
Pathway class: All-trans Polyprenyl Diphosphate Biosynthesis
Linked pathways: (2E,6E)-farnesyl diphosphate -> trans, trans-farnesyl diphosphate biosynthesis
Evidence in the reference record: computational

Summary (from the reference record of this pathway):
In this pathway multiple units of isopentenyl diphosphate (IPP) undergo a series of polymerizations to form a polyisoprenoid chain.

The sequential addition of isoprenyl units to (2E,6E)-farnesyl diphosphate is performed by polyprenyl diphosphate synthase enzymes such as the Escherichia coli enzyme octaprenyl diphosphate synthase.

Additional isoprenoid units are added to a maximal length that is determined by the specific enzyme. Most organisms generate polyprenyl chains of predominantly one length. Once completed, the polyprenyl chain is incorporated into other molecules, such as quinones. The enzyme that attaches the polyprenyl chain to the quinone precursor molecule does not have a preference towards a particular length. Thus, the length of the polyprenyl chain in the mature quinone molecule is determined by the predominant polyprenyl diphosphate synthase enzyme of the organism.

In most organisms there is one type of a predominant quinone, with a specific polyprenyl chain length. However, most organisms also have minor amounts of quinones with a different polyprenyl chain length.

Organisms whose main quinone contains a chain of 7 isoprenyl units include some Gram-negative bacteria (for example, the gliding bacterium Flexibacter elegans and the phototroph Allochromatium vinosum strain D), but mostly Gram-positive bacteria, such as many members of the Bacillus, Staphylococcus and Listeria genera. For a review detailing the polyprenyl chain length in different bacteria, see [PMID 7022156].
